Organism: Thorsellia anophelis DSM 18579. Proteins placed by automatic annotation (unreviewed entries).

Member: chorismate lyase (EC 4.1.3.40). Genes: ubiC (SAMN02583745_00114, A0A1H9Y8H4)
  chorismate = 4-hydroxybenzoate + pyruvate [RHEA:16505]
Member: 4-hydroxybenzoate polyprenyltransferase (EC 2.5.1.39). Genes: ubiA (SAMN02583745_00077, A0A1H9Y684)
  all-trans-octaprenyl diphosphate + 4-hydroxybenzoate = 4-hydroxy-3-(all-trans-octaprenyl)benzoate + diphosphate [RHEA:27782]
Member: 2-methoxy-6-polyprenyl-1,4-benzoquinol methylase (EC 2.1.1.201); demethylmenaquinone methyltransferase (EC 2.1.1.163). Genes: ubiE (SAMN02583745_00578, A0A1H9ZGX4)
  a 2-methoxy-6-(all-trans-polyprenyl)benzene-1,4-diol + S-adenosyl-L-methionine = a 5-methoxy-2-methyl-3-(all-trans-polyprenyl)benzene-1,4-diol + S-adenosyl-L-homocysteine + H(+) [RHEA:28286]
  a 2-demethylmenaquinol + S-adenosyl-L-methionine = a menaquinol + S-adenosyl-L-homocysteine + H(+) [RHEA:42640]
Member: 4-hydroxy-3-polyprenylbenzoate decarboxylase (EC 4.1.1.98). Genes: ubiD (SAMN02583745_02588, A0A1I0F246)
  a 4-hydroxy-3-(all-trans-polyprenyl)benzoate + H(+) = a 2-(all-trans-polyprenyl)phenol + CO2 [RHEA:41680]
Member: 3-demethylubiquinol 3-O-methyltransferase (EC 2.1.1.64); 2-polyprenyl-6-hydroxyphenol methylase (EC 2.1.1.222). Genes: ubiG (SAMN02583745_01725, A0A1I0CU09)
  a 3-demethylubiquinol + S-adenosyl-L-methionine = a ubiquinol + S-adenosyl-L-homocysteine + H(+) [RHEA:44380]
  a 3-(all-trans-polyprenyl)benzene-1,2-diol + S-adenosyl-L-methionine = a 2-methoxy-6-(all-trans-polyprenyl)phenol + S-adenosyl-L-homocysteine + H(+) [RHEA:31411]
Other members. Genes: ubiU (SAMN02583745_00402, A0A1H9YX27), ubiV (SAMN02583745_00401, A0A1H9YX47), ubiT (SAMN02583745_00403, A0A1H9YZ08), ubiB (SAMN02583745_00576, A0A1H9ZG00), SAMN02583745_00799 (A0A1I0A5Q0), SAMN02583745_00801 (A0A1I0A5U8), SAMN02583745_01363 (A0A1I0BQ40)

Pathway: ubiquinone biosynthesis (cofactor biosynthesis) in Thorsellia anophelis DSM 18579.
